EMBL GEMs Desemzia incerta DSM 20581: Purine and Pyrimidine Biosynthesis
Organism: Desemzia incerta DSM 20581
16 reactions and 12 genes.
The model file names no subsystems; reactions are grouped by the subsystem or pathway that their identifiers have in BiGG, VMH, KEGG or MetaCyc, so a group may be only a fragment of its pathway.

1. Phosphoribosylaminoimidazole carboxylase (mutase rxn) (AIRC3), EC 5.4.99.18
   5-amino-1-(5-phospho-D-ribosyl)imidazole-4-carboxylate <=> 5-phosphoribosyl-5-carboxyaminoimidazole  (cytosol)

2. Aminoimidazole riboside kinase (AIRSK)
   ATP + Aminoimidazole-riboside => ADP + 5-amino-1-(5-phospho-D-ribosyl)imidazole + H+  (cytosol)

3. Phosphoribosylaminoimidazole carboxylase (AIRC2), EC 6.3.4.18
   5-amino-1-(5-phospho-D-ribosyl)imidazole + ATP + Bicarbonate => 5-phosphoribosyl-5-carboxyaminoimidazole + ADP + H+ + Phosphate  (cytosol)
   Genes: WP_092479440.1

4. CTP synthase (glutamine) (CTPS2), EC 6.3.4.2
   ATP + L-Glutamine + H2O + UTP => ADP + CTP + L-Glutamate + 2 H+ + Phosphate  (cytosol)
   Genes: WP_092480307.1

5. Orotidine-5'-phosphate decarboxylase (OMPDC), EC 4.1.1.23
   H+ + Orotidine 5'-phosphate => CO2 + UMP  (cytosol)
   Genes: WP_092479606.1

6. Orotate phosphoribosyltransferase (ORPT), EC 2.4.2.10
   Orotidine 5'-phosphate + Diphosphate <=> Orotate + 5-Phospho-alpha-D-ribose 1-diphosphate  (cytosol)
   Genes: WP_092479345.1

7. Phosphoribosylaminoimidazolesuccinocarboxamide synthase (PRASCSi), EC 6.3.2.6
   5-amino-1-(5-phospho-D-ribosyl)imidazole-4-carboxylate + L-Aspartate + ATP => (S)-2-[5-Amino-1-(5-phospho-D-ribosyl)imidazole-4-carboxamido]succinate + ADP + H+ + Phosphate  (cytosol)

8. Adenylosuccinate lyase (ADSL2r), EC 4.3.2.2
   (S)-2-[5-Amino-1-(5-phospho-D-ribosyl)imidazole-4-carboxamido]succinate <=> 5-Amino-1-(5-Phospho-D-ribosyl)imidazole-4-carboxamide + Fumarate  (cytosol)
   Genes: WP_092479441.1

9. Phosphoribosylaminoimidazolecarboxamide formyltransferase (AICART), EC 2.1.2.3
   10-Formyltetrahydrofolate + 5-Amino-1-(5-Phospho-D-ribosyl)imidazole-4-carboxamide <=> 5-Formamido-1-(5-phospho-D-ribosyl)imidazole-4-carboxamide + 5,6,7,8-Tetrahydrofolate  (cytosol)

10. IMP cyclohydrolase (IMPC), EC 3.5.4.10
   H2O + IMP <=> 5-Formamido-1-(5-phospho-D-ribosyl)imidazole-4-carboxamide  (cytosol)

11. Adenylsuccinate lyase (ADSL1r), EC 4.3.2.2
   N6-(1,2-Dicarboxyethyl)-AMP <=> AMP + Fumarate  (cytosol)
   Genes: WP_092479441.1

12. Adenylosuccinate synthase (ADSS), EC 6.3.4.4
   L-Aspartate + GTP + IMP => N6-(1,2-Dicarboxyethyl)-AMP + GDP + 2 H+ + Phosphate  (cytosol)
   Genes: WP_092480417.1

13. Guanylate kinase  GMPdATP (GK2), EC 2.7.4.8
   DATP + GMP <=> DADP + GDP  (cytosol)
   Genes: WP_092480171.1

14. GMP reductase (GMPR), EC 1.7.1.7
   GMP + 2 H+ + Nicotinamide adenine dinucleotide phosphate - reduced => IMP + Nicotinamide adenine dinucleotide phosphate + Ammonium  (cytosol)
   Genes: WP_092480342.1

15. IMP dehydrogenase (IMPD), EC 1.1.1.205
   H2O + IMP + Nicotinamide adenine dinucleotide => H+ + Nicotinamide adenine dinucleotide - reduced + Xanthosine 5'-phosphate  (cytosol)
   Genes: WP_092479765.1 or WP_092480001.1 or WP_092480454.1

16. GMP synthase (GMPS2), EC 6.3.5.2
   ATP + L-Glutamine + H2O + Xanthosine 5'-phosphate => AMP + L-Glutamate + GMP + 2 H+ + Diphosphate  (cytosol)
   Genes: WP_092479603.1

Genes: WP_092479441.1, WP_092480417.1, WP_092479440.1, WP_092480307.1, WP_092480171.1, WP_092480342.1, WP_092479603.1, WP_092479765.1, WP_092480001.1, WP_092480454.1, WP_092479606.1, WP_092479345.1